A KEGG organism pathway
Organism: Leptopilina heterotoma (Eukaryotes > Animals > Insects > Hymenoptera)
The steps and any description are KEGG's general ones. This genome's genes are matched to them by orthology.
Only part of this genome's gene assignments is listed here.

## Genes
alpha-Man-IIb (122499136): alpha-mannosidase 2 isoform X1 [K01191; EC 3.2.1.24]
122500100: lysosomal acid glucosylceramidase-like [K01201; EC 3.2.1.45]
122503696: lysosomal acid glucosylceramidase-like isoform X1 [K01201; EC 3.2.1.45]
Fuca (122497936): alpha-L-fucosidase-like [K01206; EC 3.2.1.51]
122500067: alpha-L-fucosidase-like [K01206; EC 3.2.1.51]
122498143: N(4)-(Beta-N-acetylglucosaminyl)-L-asparaginase- like [K01444; EC 3.5.1.26]
122501083: N(4)-(Beta-N-acetylglucosaminyl)-L-asparaginase- like [K01444; EC 3.5.1.26]
122507940: N(4)-(Beta-N-acetylglucosaminyl)-L-asparaginase- like [K01444; EC 3.5.1.26]
122504195: beta-galactosidase-like isoform X1 [K12309; EC 3.2.1.23]
122509563: beta-galactosidase-like isoform X1 [K12309; EC 3.2.1.23]
LManII (122499795): lysosomal alpha-mannosidase-like [K12311; EC 3.2.1.24]
Hexo1 (122502331): chitooligosaccharidolytic beta-N-acetylglucosaminidase [K12373; EC 3.2.1.52]
122504357: beta-hexosaminidase subunit beta-like [K12373; EC 3.2.1.52]
122512762: chitooligosaccharidolytic beta-N-acetylglucosaminidase [K12373; EC 3.2.1.52]
122501375: hexosaminidase D-like [K14459; EC 3.2.1.52]
122512756: hexosaminidase D-like [K14459; EC 3.2.1.52]
122512896: non-lysosomal glucosylceramidase [K17108; EC 3.2.1.45]
fdl (122509903): probable beta-hexosaminidase fdl isoform X1 [K20730; EC 3.2.1.52]

Name of this pathway: Other glycan degradation - Leptopilina heterotoma
KEGG pathway lht00511
Class: Metabolism > Glycan biosynthesis and metabolism
